A KEGG organism pathway
Organism: Caenorhabditis briggsae (nematode) (Eukaryotes > Animals > other Ecdysozoa > Nematodes)
Projected from a reference pathway through KEGG orthologs, so not all of it need apply to this organism.

## Genes
- Cbr-kin-10 (CBG_04088): Protein CBR-KIN-10 [K03115]
- Cbr-kin-3 (CBG_12820): Protein CBR-KIN-3 [K03097; EC 2.7.11.1]
- Cbr-nol-6 (CBG_07196): Protein CBR-NOL-6 [K14544]
- CBG_21344: Protein CBG21344 [K14545]
- CBG_03993: Protein CBG03993 [K14549]
- Cbr-toe-1 (CBG_03684): Protein CBR-TOE-1 [K14550]
- CBG_16596: Protein CBG16596 [K14553]
- CBG_22378: Protein CBG22378 [K14554]
- CBG_01041: Protein CBG01041 [K14555]
- CBG_02611: Protein CBG02611 [K14556]
- CBG_14923: Protein CBG14923 [K14558]
- CBG_23016: Protein CBG23016 [K14559]
- CBG_12733: Protein CBG12733 [K14560]
- CBG_13507: Protein CBG13507 [K14561]
- Cbr-fib-1 (CBG_11588): Protein CBR-FIB-1 [K14563; EC 2.1.1.-]
- CBG_09590: Protein CBG09590 [K14564]
- Cbr-nol-5 (CBG_14983): Protein CBR-NOL-5 [K14565]
- CBG_03041: Protein CBG03041 [K12845]
- CBG_18316: Protein CBG18316 [K11131; EC 5.4.99.-]
- CBG_18231: Protein CBG18231 [K11129]
- CBG_13541: Protein CBG13541 [K11128]
- Cbr-nola-3 (CBG_25295): Protein CBR-NOLA-3 [K11130]
- CBG_24495: Protein CBG24495 [K14566]
- CBG_12310: Protein CBG12310 [K14567]
- Cbr-drsh-1 (CBG_03798): Protein CBR-DRSH-1 [K03685; EC 3.1.26.3]
- CBG_18338: Protein CBG18338 [K14568; EC 2.1.1.260]
- CBG_08772: Protein CBG08772 [K14569]
- Cbr-nath-10 (CBG_12327): Protein CBR-NATH-10 [K14521; EC 2.3.1.-]
- CBG_11211: Protein CBG11211 [K11108]
- CBG_19668: Protein CBG19668 [K01164; EC 3.1.26.5]
- CBG_23842: Protein CBG23842 [K03538; EC 3.1.26.5]
- CBG_13279: Protein CBG13279 [K03537; EC 3.1.26.5]
- CBG_09988: Protein CBG09988 [K14525; EC 3.1.26.5]
- CBG_01782: Protein CBG01782 [K14527; EC 3.1.26.5]
- CBG_19874: Protein CBG19874 [K03539; EC 3.1.26.5]
- CBG_19115: Protein CBG19115 [K14570; EC 3.1.-.-]
- CBG_24674: Protein CBG24674 [K14570; EC 3.1.-.-]
- CBG_27169: Protein CBG27169 [K14570; EC 3.1.-.-]
- CBG_09528: Protein CBG09528 [K13288; EC 3.1.-.-]
- Cbr-xrn-1 (CBG_20837): Protein CBR-XRN-1 [K12618; EC 3.1.13.-]
- Cbr-xrn-2 (CBG_20900): Protein CBR-XRN-2 [K12619; EC 3.1.13.-]
- CBG_13493: Protein CBG13493 [K06943]
- Cbr-ngp-1 (CBG_04042): Protein CBR-NGP-1 [K14537]
- Cbr-nst-1 (CBG_00673): Protein CBR-NST-1 [K14538]
- Cbr-mac-1 (CBG_20797): Protein CBR-MAC-1 [K14571]
- CBG_01673: Protein CBG01673 [K14572]
- Cbr-rbm-28 (CBG_20878): Protein CBR-RBM-28 [K14573]
- CBG_04192: Protein CBG04192 [K11883]
- Cbr-ran-1 (CBG_18317): Protein CBR-RAN-1 [K07936]
- Cbr-xpo-1 (CBG_20576): Protein CBR-XPO-1 [K14290]
- CBG_11892: Protein CBG11892 [K07562]
- Cbr-nxf-2 (CBG_04621): Protein CBR-NXF-2 [K14284]
- Cbr-nxf-1 (CBG_04623): Protein CBR-NXF-1 [K14284]
- Cbr-nxt-1 (CBG_04218): Protein CBR-NXT-1 [K14285]
- Cbr-eif-6 (CBG_07937): Protein CBR-EIF-6 [K03264]
- CBG_15250: Protein CBG15250 [K14574]
- CBG_03843: Protein CBG03843 [K14536; EC 3.6.5.-]
- CBG_22213: Protein CBG22213 [K14539; EC 3.6.1.-]
- CBG_00957: Protein CBG00957 [K18532; EC 2.7.4.3]
- Cbr-riok-1 (CBG_04203): Protein CBR-RIOK-1 [K07178; EC 2.7.11.1]
- Cbr-riok-2 (CBG_19799): Protein CBR-RIOK-2 [K07179; EC 2.7.11.1]

This pathway is Ribosome biogenesis in eukaryotes - Caenorhabditis briggsae (nematode).
KEGG pathway cbr03008
Class: Genetic Information Processing > Translation
